Organism: Magnolia biondii
Source: MapMan bin assignment (PLAZA 5.0)

Genes assigned to this bin (4):
MBI01_g36270_MAGBIO, MBI02_g17346_MAGBIO, MBI04_g38654_MAGBIO, MBI14_g13640_MAGBIO

MapMan bin: Coenzyme metabolism > tetrapyrrol biosynthesis > heme biosynthesis and modification > heme oxygenase
Identifier: 7.12.5.2
Parent bin: Coenzyme metabolism > tetrapyrrol biosynthesis > heme biosynthesis and modification
